MapMan bin: Protein biosynthesis > organelle machinery > mitochondrial ribosome > small ribosomal subunit proteome > component mtRPS13 or psRPS13
Species: Oryza sativa ssp. japonica
Database: MapMan bin assignment (PLAZA 5.0)
Identifier: 17.7.1.2.11
Parent bin: Protein biosynthesis > organelle machinery > mitochondrial ribosome > small ribosomal subunit proteome

Genes assigned to this bin (1):
- LOC4333848 (small ribosomal subunit protein uS13c)
